EMBL GEMs Nocardia asteroides NBRC 15531: Cysteine Metabolism
Organism: Nocardia asteroides NBRC 15531
8 reactions and 13 genes.
The model file names no subsystems; reactions are grouped by the subsystem or pathway that their identifiers have in BiGG, VMH, KEGG or MetaCyc, so a group may be only a fragment of its pathway.

1. Alanyl aminopeptidase (cys-gly), EC 3.4.13.18
   Cys-Gly + H2O -> L-Cysteine + Glycine  (cytosol)
   Genes: pepN [WP_019045736_1] or EL493_RS13485 [WP_030204000_1]

2. Cysteine Desulfhydrase, EC 4.4.1.8
   L-Cysteine + H2O -> Hydrogen sulfide + Ammonium + Pyruvate  (cytosol)
   Genes: EL493_RS03195 [WP_019050013_1]

3. Cysteine synthase, EC 2.5.1.65
   O-Acetyl-L-serine + Hydrogen sulfide -> Acetate + L-Cysteine + H+  (cytosol)
   Genes: EL493_RS09845 [WP_019045442_1] or EL493_RS19020 [WP_019046901_1] or cds1 [WP_019049433_1] or EL493_RS23715 [WP_019050293_1]

4. Sulfate adenyltransferase, EC 2.7.7.4
   ATP + GTP + H2O + Sulfate -> Adenosine 5'-phosphosulfate + GDP + Phosphate + Diphosphate  (cytosol)
   Genes: tuf [WP_019049356_1] or (cysC [WP_019046944_1] and cysD [WP_019046945_1])

5. Adenylyl-sulfate kinase, EC 2.7.1.25
   Adenosine 5'-phosphosulfate + ATP -> ADP + H+ + 3'-Phosphoadenylyl sulfate  (cytosol)
   Genes: cysC [WP_019046944_1] and cysD [WP_019046945_1]

6. Phosphoadenylyl-sulfate reductase (thioredoxin), EC 1.8.4.8
   3'-Phosphoadenylyl sulfate + Reduced thioredoxin -> 2 H+ + Adenosine 3',5'-bisphosphate + Sulfite + Oxidized thioredoxin  (cytosol)
   Genes: EL493_RS11930 [WP_019045851_1] or trxA [WP_019046377_1] or trxA [WP_019050115_1]

7. 3',5'-bisphosphate nucleotidase, EC 3.1.3.7
   H2O + Adenosine 3',5'-bisphosphate -> AMP + Phosphate  (cytosol)

8. Serine O-acetyltransferase, EC 2.3.1.30
   Acetyl-CoA + L-Serine <-> O-Acetyl-L-serine + CoA  (cytosol)
   Genes: EL493_RS24220 [WP_022566307_1]

Genes: cysC, cysD, pepN, EL493_RS13485, EL493_RS03195, EL493_RS09845, EL493_RS19020, cds1, EL493_RS23715, EL493_RS11930, trxA, tuf, EL493_RS24220